UMP biosynthesis via de novo pathway in Rodentibacter genomosp. 2

Class: Pyrimidine metabolism. Proteins placed by automatic annotation (unreviewed entries).

Sub-pathway: orotate from (S)-dihydroorotate (quinone route)
Step 1 of 1: dihydroorotate dehydrogenase (quinone) (EC 1.3.5.2). Genes: pyrD (BKK55_09905, A0A1V3JBR8)
  (S)-dihydroorotate + a quinone = orotate + a quinol [RHEA:30187]

Sub-pathway: UMP from orotate
Step 1 of 2: orotate phosphoribosyltransferase (EC 2.4.2.10). Genes: pyrE (BKK55_02235, A0A1V3JPY1)
  orotidine 5'-phosphate + diphosphate = orotate + 5-phospho-alpha-D-ribose 1-diphosphate [RHEA:10380]
Step 2 of 2: orotidine-5'-phosphate decarboxylase (EC 4.1.1.23). Genes: pyrF (BKK55_05720, A0A1V3JIX3)
  orotidine 5'-phosphate + H(+) = UMP + CO2 [RHEA:11596]
